One subsystem of AGORA2 Lactobacillus parabuchneri FAM21829, a genome-scale metabolic model of Lactobacillus parabuchneri FAM21829, version 2.01: 5 reactions and 2 genes.
Reactions are grouped by the subsystem they have in other AGORA2 strains.

reaction | equation | compartment | EC | gene rule | PMID
fumarate reductase | Fumarate + Menaquinol 8 → Menaquinone 8 + Succinate | cytoplasm | 1.3.99.1 | - | -
fumarate reductase | 2-Demethylmenaquinol 8 + Fumarate → 2-Demethylmenaquinone 8 + Succinate | cytoplasm | 1.3.99.1 | - | -
fumarate reductase | Fumarate + Ubiquinol-8 → Ubiquinone-8 + Succinate | cytoplasm | 1.3.99.1 | - | -
Fumarase | Fumarate + Water ⇌ L-malate | cytoplasm | 4.2.1.2 | FAM21829_RS04685 | -
malic enzyme (NAD) | L-malate + Nicotinamide adenine dinucleotide → Carbon dioxide + Nicotinamide adenine dinucleotide - reduced + Pyruvate | cytoplasm | 1.1.1.38 | FAM21829_RS04690 | -

Subsystem: Citric acid cycle